Protoporphyrin-IX biosynthesis in Candidatus Sulfurimonas marisnigri

Class: Porphyrin-containing compound metabolism. Proteins placed by automatic annotation (unreviewed entries).

Sub-pathway: 5-aminolevulinate from L-glutamyl-tRNA(Glu)
Step 1 of 2: glutamyl-tRNA reductase (EC 1.2.1.70). Genes: hemA (HUE87_04970, A0A7S7M215)
  (S)-4-amino-5-oxopentanoate + tRNA(Glu) + NADP(+) = L-glutamyl-tRNA(Glu) + NADPH + H(+) [RHEA:12344]
Step 2 of 2: glutamate-1-semialdehyde 2,1-aminomutase (EC 5.4.3.8). Genes: hemL (HUE87_06255, A0A7S7LXV8)
  (S)-4-amino-5-oxopentanoate = 5-aminolevulinate [RHEA:14265]

Sub-pathway: coproporphyrinogen-III from 5-aminolevulinate
Step 1 of 4: porphobilinogen synthase (EC 4.2.1.24). Genes: hemB (HUE87_01700, A0A7S7RQS3)
  2 5-aminolevulinate = porphobilinogen + 2 H2O + H(+) [RHEA:24064]
Step 2 of 4: hydroxymethylbilane synthase (EC 2.5.1.61). Genes: hemC (HUE87_04990, A0A7S7RQM7)
  4 porphobilinogen + H2O = hydroxymethylbilane + 4 NH4(+) [RHEA:13185]
Step 4 of 4: uroporphyrinogen decarboxylase (EC 4.1.1.37). Genes: hemE (HUE87_03600, A0A7S7RR69)
  uroporphyrinogen III + 4 H(+) = coproporphyrinogen III + 4 CO2 [RHEA:19865]

Sub-pathway: protoporphyrinogen-IX from coproporphyrinogen-III (AdoMet route)
Step 1 of 1: coproporphyrinogen dehydrogenase (EC 1.3.98.3). Genes: hemN (HUE87_03085, A0A7S7M159)
  coproporphyrinogen III + 2 S-adenosyl-L-methionine = protoporphyrinogen IX + 2 5'-deoxyadenosine + 2 L-methionine + 2 CO2 [RHEA:15425]

Sub-pathway: protoporphyrin-IX from protoporphyrinogen-IX
Step 1 of 1. Genes: HUE87_01725 (A0A7S7M0T9)
  protoporphyrinogen IX + 3 A = protoporphyrin IX + 3 AH2 [RHEA:62000]
